Trehalose biosynthesis in Mariniphaga anaerophila

Class: Glycan biosynthesis. Proteins placed by automatic annotation (unreviewed entries).

Member: alpha,alpha-trehalose-phosphate synthase (UDP-forming) (EC 2.4.1.15). Genes: SAMN05444274_11256 (A0A1M5FGI3)
  D-glucose 6-phosphate + UDP-alpha-D-glucose = alpha,alpha-trehalose 6-phosphate + UDP + H(+) [RHEA:18889]
